Organism: Shewanella halifaxensis HAW-EB4. Proteins placed by automatic annotation (unreviewed entries).

Sub-pathway: L-serine from 3-phospho-D-glycerate
Step 1 of 3: phosphoglycerate dehydrogenase (EC 1.1.1.95); 2-oxoglutarate reductase (EC 1.1.1.399). Genes: Shal_0723 (B0TSX3)
  (2R)-3-phosphoglycerate + NAD(+) = 3-phosphooxypyruvate + NADH + H(+) [RHEA:12641]
  (R)-2-hydroxyglutarate + NAD(+) = 2-oxoglutarate + NADH + H(+) [RHEA:49612]
Step 3 of 3: phosphoserine phosphatase (EC 3.1.3.3). Genes: Shal_3131 (B0TQ86)
  O-phospho-L-serine + H2O = L-serine + phosphate [RHEA:21208]
  O-phospho-D-serine + H2O = D-serine + phosphate [RHEA:24873]

Pathway: L-serine biosynthesis (amino-acid biosynthesis) in Shewanella halifaxensis HAW-EB4.
